One subsystem of Path2Models BMID000000141993, a genome-scale metabolic model of Rhodococcus opacus (strain B4): 20 reactions and 37 genes.
The model assigns no subsystems; reactions are grouped by the KEGG pathway of their KEGG reaction, so a group may be only a fragment of its pathway. Arrows are two-way because the pipeline did not curate directions.

- D-fructofuranose 1,6-bisphosphate(4-) ⇌ D-glyceraldehyde 3-phosphate + glycerone phosphate in the intracellular. D-fructose-1,6-bisphosphate D-glyceraldehyde-3-phosphate-lyase (glycerone-phosphate-forming) (EC 4.1.2.13), encoded by ROP_29620 or ROP_56110 or MetaCyc_GH0Q_8110_MONOMER or MetaCyc_GH0Q_2985_MONOMER or MetaCyc_GH0Q_2988_MONOMER or MetaCyc_GH0Q_3158_MONOMER or MetaCyc_GH0Q_3164_MONOMER or MetaCyc_GH0Q_3390_MONOMER or MetaCyc_GH0Q_3750_MONOMER or MetaCyc_GH0Q_4740_MONOMER or MetaCyc_GH0Q_5654_MONOMER.
- glycerone phosphate ⇌ D-glyceraldehyde 3-phosphate in the intracellular. D-glyceraldehyde-3-phosphate aldose-ketose-isomerase (EC 5.3.1.1), encoded by ROP_69600 or MetaCyc_GH0Q_7016_MONOMER.
- D-glyceraldehyde + glycerone phosphate ⇌ D-fructofuranose 1-phosphate(2-) in the intracellular. D-Fructose 1-phosphate D-glyceraldehyde-3-phosphate-lyase (EC 4.1.2.13), encoded by ROP_29620 or ROP_56110 or MetaCyc_GH0Q_8110_MONOMER or MetaCyc_GH0Q_2985_MONOMER or MetaCyc_GH0Q_2988_MONOMER or MetaCyc_GH0Q_3158_MONOMER or MetaCyc_GH0Q_3164_MONOMER or MetaCyc_GH0Q_3390_MONOMER or MetaCyc_GH0Q_3750_MONOMER or MetaCyc_GH0Q_4740_MONOMER or MetaCyc_GH0Q_5654_MONOMER.
- 2 H(+) + Protein histidine + D-fructofuranose 1-phosphate(2-) ⇌ beta-D-fructofuranose + Protein N(pi)-phospho-L-histidine in the intracellular. Protein-N(pai)-phosphohistidine:sugar N(pai)-phosphotransferase (EC 2.7.1.69), encoded by ROP_67680.
- H(+) + NADH(2-) + beta-D-fructofuranose ⇌ D-glucitol + NAD(+) in the intracellular. D-Glucitol:NAD+ 2-oxidoreductase (EC 1.1.1.12, 1.1.1.14, 1.1.1.15, 1.1.1.9), encoded by ROP_25050.
- H(+) + NADH(2-) + beta-D-fructofuranose ⇌ D-mannitol + NAD(+) in the intracellular. D-Mannitol:NAD+ 2-oxidoreductase (EC 1.1.1.11, 1.1.1.67), encoded by ROP_25060.
- H2O + 2 NAD(+) + GDP-alpha-D-mannose ⇌ 3 H(+) + 2 NADH(2-) + GDP-D-mannuronate in the intracellular. GDP-D-mannose:NAD+ 6-oxidoreductase (EC 1.1.1.132), encoded by ROP_57960 or MetaCyc_GH0Q_5841_MONOMER.
- H(+) + ADP + beta-D-fructofuranose 6-phosphate(2-) ⇌ beta-D-fructofuranose + ATP in the intracellular. ATP:D-fructose 6-phosphotransferase (EC 2.7.1.1, 2.7.1.4), encoded by ROP_25070 or MetaCyc_GH0Q_2533_MONOMER.
- H(+) + ADP + D-fructofuranose 1-phosphate(2-) ⇌ beta-D-fructofuranose + ATP in the intracellular. ATP:D-fructose 1-phosphotransferase (EC 2.7.1.3), encoded by ROP_67680.
- H(+) + D-fructofuranose 1,6-bisphosphate(4-) + ADP ⇌ ATP + D-fructofuranose 1-phosphate(2-) in the intracellular. ATP:D-fructose-1-phosphate 6-phosphotransferase (EC 2.7.1.56), encoded by ROP_67690 or MetaCyc_GH0Q_6819_MONOMER.
- H(+) + D-fructofuranose 1,6-bisphosphate(4-) + ADP ⇌ ATP + beta-D-fructofuranose 6-phosphate(2-) in the intracellular. ATP:D-fructose-6-phosphate 1-phosphotransferase (EC 2.7.1.11), encoded by ROP_65320 or ROP_59270 or MetaCyc_GH0Q_6580_MONOMER.
- H2O + D-fructofuranose 1,6-bisphosphate(4-) ⇌ beta-D-fructofuranose 6-phosphate(2-) + phosphate in the intracellular. D-Fructose-1,6-bisphosphate 1-phosphohydrolase (EC 3.1.3.11), encoded by ROP_59270 or ROP_65320 or MetaCyc_GH0Q_5973_MONOMER.
- beta-D-fructofuranose 6-phosphate(2-) ⇌ D-mannopyranose 6-phosphate(2-) in the intracellular. D-mannose-6-phosphate aldose-ketose-isomerase (EC 5.3.1.8), encoded by ROP_63800 or MetaCyc_GH0Q_6426_MONOMER.
- alpha-D-mannose 1-phosphate(2-) ⇌ D-mannopyranose 6-phosphate(2-) in the intracellular. D-mannose 6-phosphate 1,6-phosphomutase (EC 5.4.2.8), encoded by ROP_63170 or ROP_63780 or MetaCyc_GH0Q_6424_MONOMER.
- H(+) + D-fructofuranose 1,6-bisphosphate(4-) + phosphate ⇌ diphosphate(3-) + beta-D-fructofuranose 6-phosphate(2-) in the intracellular. diphosphate:D-fructose-6-phosphate 1-phosphotransferase (EC 2.7.1.90), encoded by ROP_59270 or ROP_65320 or MetaCyc_GH0Q_6580_MONOMER.
- H(+) + GTP + alpha-D-mannose 1-phosphate(2-) ⇌ diphosphate(3-) + GDP-alpha-D-mannose in the intracellular. GTP:alpha-D-mannose-1-phosphate guanylyltransferase (EC 2.7.7.13), encoded by ROP_63710 or MetaCyc_GH0Q_6417_MONOMER.
- H2O + GDP-4-dehydro-6-deoxy-alpha-D-mannose(2-) ⇌ GDP-alpha-D-mannose in the intracellular. GDP-mannose 4,6-hydro-lyase (GDP-4-dehydro-6-deoxy-D-mannose-forming) (EC 4.2.1.47), encoded by ROP_pKNR_00800 or MetaCyc_GH0Q_8229_MONOMER.
- H(+) + GDP-alpha-D-mannose + phosphate ⇌ H(+) + GDP(2-) + alpha-D-mannose 1-phosphate(2-) in the intracellular. GDP:D-mannose-1-phosphate guanylyltransferase (EC 2.7.7.22), encoded by ROP_63710.
- H(+) + GDP-4-dehydro-6-deoxy-alpha-D-mannose(2-) + NADPH ⇌ GDP-beta-L-fucose(2-) + NADP(+) in the intracellular. GDP-L-fucose:NADP+ 4-oxidoreductase (3,5-epimerizing) (EC 1.1.1.271), encoded by ROP_pKNR_00790 or MetaCyc_GH0Q_8228_MONOMER.
- L-rhamnofuranose ⇌ L-rhamnopyranose in the intracellular. R02438, no gene assigned.

Genes: ROP_29620, ROP_56110, MetaCyc_GH0Q_8110_MONOMER, MetaCyc_GH0Q_2985_MONOMER, MetaCyc_GH0Q_2988_MONOMER, MetaCyc_GH0Q_3158_MONOMER, MetaCyc_GH0Q_3164_MONOMER, MetaCyc_GH0Q_3390_MONOMER, MetaCyc_GH0Q_3750_MONOMER, MetaCyc_GH0Q_4740_MONOMER, MetaCyc_GH0Q_5654_MONOMER, ROP_69600, MetaCyc_GH0Q_7016_MONOMER, ROP_65320, ROP_59270, MetaCyc_GH0Q_6580_MONOMER, MetaCyc_GH0Q_5973_MONOMER, ROP_67680, ROP_25050, ROP_25060, ROP_25070, MetaCyc_GH0Q_2533_MONOMER, ROP_63800, MetaCyc_GH0Q_6426_MONOMER, ROP_63170, ROP_63780, MetaCyc_GH0Q_6424_MONOMER, ROP_pKNR_00790, MetaCyc_GH0Q_8228_MONOMER, ROP_pKNR_00800, MetaCyc_GH0Q_8229_MONOMER, ROP_63710, MetaCyc_GH0Q_6417_MONOMER, ROP_67690, MetaCyc_GH0Q_6819_MONOMER, ROP_57960, MetaCyc_GH0Q_5841_MONOMER

Subsystem: Fructose and mannose metabolism